# Nicotinate and nicotinamide metabolism - Harpegnathos saltator (Jerdon's jumping ant)
KEGG pathway hst00760
Organism: Harpegnathos saltator (Jerdon's jumping ant) (Eukaryotes > Animals > Insects > Hymenoptera)
Derived from the reference map by orthology, which does not show that the pathway is active here.
Class: Metabolism > Metabolism of cofactors and vitamins

Reactions
* Nicotinate D-ribonucleotide <=> Deamino-NAD+. ATP + Nicotinate D-ribonucleotide <=> Diphosphate + Deamino-NAD+ (R03005, EC 2.7.7.1, 2.7.7.18). Catalysed by nicotinamide mononucleotide adenylyltransferase: Nmnat (105182848).
* Deamino-NAD+ => NAD+. ATP + Deamino-NAD+ + L-Glutamine + H2O <=> AMP + Diphosphate + NAD+ + L-Glutamate (R00257, EC 6.3.5.1). Catalysed by NAD+ synthase (glutamine-hydrolysing): Nadsyn (105182577).
* Nicotinate D-ribonucleotide <=> Nicotinate. Nicotinate D-ribonucleotide + Diphosphate + ADP + Orthophosphate <=> Nicotinate + 5-Phospho-alpha-D-ribose 1-diphosphate + ATP + H2O + H+ (R01724, EC 6.3.4.21). Catalysed by nicotinate phosphoribosyltransferase: Naprt (105191200).
* Nicotinate D-ribonucleotide => Nicotinate D-ribonucleoside. Nicotinate D-ribonucleotide + H2O <=> Nicotinate D-ribonucleoside + Orthophosphate (R03346, EC 3.1.3.5). Catalysed by 5'-nucleotidase: Nt5b (105189510); 5'-nucleotidase: 105185743.
* Nicotinate D-ribonucleoside <=> Nicotinate. Nicotinate D-ribonucleoside + Orthophosphate <=> Nicotinate + alpha-D-Ribose 1-phosphate + H+ (R02295, EC 2.4.2.1). Catalysed by purine-nucleoside phosphorylase: 105183473.
* Nicotinate D-ribonucleoside => Nicotinate D-ribonucleotide. Nicotinate D-ribonucleotide + ADP <=> Nicotinate D-ribonucleoside + ATP (R03347, EC 2.7.1.173). Catalysed by nicotinamide/nicotinate riboside kinase: Nrk1 (112588032).
* NAD+ => Nicotinamide. NAD+ + H2O <=> Nicotinamide + ADP-ribose (R00102, EC 3.2.2.6). Catalysed by NAD(+) hydrolase SARM1: Sarm (105191855).
* Nicotinamide D-ribonucleotide <=> NAD+. ATP + Nicotinamide D-ribonucleotide <=> Diphosphate + NAD+ (R00137, EC 2.7.7.1, 2.7.7.18). Catalysed by nicotinamide mononucleotide adenylyltransferase: Nmnat.
* NAD+ => NADP+. ATP + NAD+ <=> ADP + NADP+ (R00104, EC 2.7.1.23). Catalysed by NAD+ kinase: 105183981, 105188726.
* NAD+ => Nicotinamide. NAD+ + Histone N6-acetyl-L-lysine + H2O <=> Nicotinamide + Histone-L-lysine + O-Acetyl-ADP-ribose + H+ (R10633, EC 2.3.1.286). Catalysed by NAD-dependent protein deacetylase sirtuin 1: Sirt1 (105192145); NAD-dependent protein deacetylase sirtuin 2: Sirt2 (105187266); NAD-dependent protein deacetylase/lipoamidase sirtuin 4: Sirt4 (105184671); NAD-dependent protein deacetylase sirtuin 5: 105189544; NAD-dependent protein deacetylase sirtuin 6: Sirt6 (105180671); NAD-dependent protein deacetylase sirtuin 7: Sirt7 (105182961).
* NAD+ => Nicotinamide. NAD+ + Protein N6-acetyl-L-lysine + H2O <=> Nicotinamide + Protein lysine + O-Acetyl-ADP-ribose + H+ (R10634, EC 2.3.1.286). Catalysed by NAD-dependent protein deacetylase sirtuin 1: Sirt1; NAD-dependent protein deacetylase sirtuin 2: Sirt2; NAD-dependent protein deacetylase/lipoamidase sirtuin 4: Sirt4; NAD-dependent protein deacetylase sirtuin 5: 105189544; NAD-dependent protein deacetylase sirtuin 6: Sirt6; NAD-dependent protein deacetylase sirtuin 7: Sirt7.
* Nicotinamide D-ribonucleotide => Nicotinamide-beta-riboside. Nicotinamide D-ribonucleotide + H2O <=> Nicotinamide-beta-riboside + Orthophosphate (R02323, EC 3.1.3.5). Catalysed by 5'-nucleotidase: Nt5b; 5'-nucleotidase: 105185743.
* Nicotinamide-beta-riboside <=> Nicotinamide. Nicotinamide-beta-riboside + Orthophosphate <=> Nicotinamide + alpha-D-Ribose 1-phosphate (R02294, EC 2.4.2.1). Catalysed by purine-nucleoside phosphorylase: 105183473.
* Nicotinamide-beta-riboside => Nicotinamide D-ribonucleotide. ATP + Nicotinamide-beta-riboside <=> ADP + Nicotinamide D-ribonucleotide (R02324, EC 2.7.1.22). Catalysed by nicotinamide/nicotinate riboside kinase: Nrk1.
